Organism: Tritonibacter aquimaris. Proteins placed by automatic annotation (unreviewed entries).

Sub-pathway: L-homocysteine from S-adenosyl-L-homocysteine
Step 1 of 1: adenosylhomocysteinase (EC 3.13.2.1). Genes: ahcY (GG681_04195, A0A844ARP0)
  S-adenosyl-L-homocysteine + H2O = L-homocysteine + adenosine [RHEA:21708]

Pathway: L-homocysteine biosynthesis (amino-acid biosynthesis) in Tritonibacter aquimaris.
